Tyrosine metabolism in Roseobacter denitrificans OCh 114
Subsystem of EMBL GEMs Roseobacter denitrificans OCh 114, a genome-scale metabolic model of Roseobacter denitrificans OCh 114. It holds 7 reactions and 6 genes.
The model file names no subsystems; reactions are grouped by the subsystem or pathway that their identifiers have in BiGG, VMH, KEGG or MetaCyc, so a group may be only a fragment of its pathway.

1. 4 Hydroxyphenylpyruvateoxygen oxidoreductase, EC 1.13.11.27
   3-(4-Hydroxyphenyl)pyruvate + O2 → CO2 + Homogentisate  (cytosol)
   Genes: WP_011568065.1

2. Homogentisateoxygen 1 2 oxidoreductase  decyclizing, EC 1.13.11.5
   O2 + Homogentisate → H+ + 4 Maleylacetoacetate  (cytosol)
   Genes: WP_011569738.1

3. Maleylacetoacetate isomerase, EC 5.2.1.2
   4 Maleylacetoacetate → 4 Fumarylacetoacetate  (cytosol)
   Genes: WP_011569739.1

4. Fumarylacetoacetase, EC 3.7.1.2
   H2O + 4 Fumarylacetoacetate → Acetoacetate + Fumarate + H+  (cytosol)
   Genes: WP_011569740.1

5. 4 carboxy 2 hydroxymuconate 6 semialdehyde dehydrogenase, EC 1.2.1.60
   H2O + NAD+ + 2-Hydroxy-5-carboxymethylmuconate-Semialdehyde → 2 H+ + NADH + 5-Carboxymethyl-2-hydroxymuconate  (cytosol)

6. 5 carboxymethyl 2 hydroxymuconate delta isomerase, EC 5.3.3.10
   5-Carboxymethyl-2-hydroxymuconate → 5-Carboxy-2-oxohept-3-enedioate  (cytosol)

7. 2-hydroxyhepta-2,4-diene-1,7-dioate isomerase
   2-Hydroxyhepta-2-4-dienedioate ⇌ 2-Oxohept-3-ene-1,7-dioate  (cytosol)
   Genes: WP_011567006.1 or WP_011567610.1

Genes: WP_011568065.1, WP_011569740.1, WP_011569738.1, WP_011567006.1, WP_011567610.1, WP_011569739.1